Secondary metabolism > terpenoids > methylerythritol phosphate (MEP) pathway > 4-diphosphocytidyl-2-C-methyl-D-erythritol kinase
Erigeron canadensis, MapMan bin assignment (PLAZA 5.0)

Identifier: 9.1.2.5
Parent bin: Secondary metabolism > terpenoids > methylerythritol phosphate (MEP) pathway

Genes assigned to this bin (1):
- ECA238G2733
